Organism: Cohnella thailandensis. Proteins placed by automatic annotation (unreviewed entries).

Sub-pathway: acetyl-CoA from myo-inositol
Step 5 of 7: 5-dehydro-2-deoxygluconokinase (EC 2.7.1.92). Genes: iolC (H7B67_28410, A0A841TA30)
  5-dehydro-2-deoxy-D-gluconate + ATP = 6-phospho-5-dehydro-2-deoxy-D-gluconate + ADP + H(+) [RHEA:13497]
Step 7 of 7: methylmalonate-semialdehyde dehydrogenase (CoA acylating) (EC 1.2.1.27). Genes: iolA (H7B67_09695, A0A841SR10)
  2-methyl-3-oxopropanoate + NAD(+) + CoA + H2O = propanoyl-CoA + hydrogencarbonate + NADH + H(+) [RHEA:20804]
  3-oxopropanoate + NAD(+) + CoA + H2O = hydrogencarbonate + acetyl-CoA + NADH + H(+) [RHEA:76615]
Step 7 of 7: methylmalonate-semialdehyde dehydrogenase (CoA acylating) (EC 1.2.1.27). Genes: iolA (H7B67_28405, A0A841T7N2)
  3-oxopropanoate + NAD(+) + CoA + H2O = hydrogencarbonate + acetyl-CoA + NADH + H(+) [RHEA:76615]
  2-methyl-3-oxopropanoate + NAD(+) + CoA + H2O = propanoyl-CoA + hydrogencarbonate + NADH + H(+) [RHEA:20804]

Pathway: myo-inositol degradation into acetyl-CoA (polyol metabolism) in Cohnella thailandensis.
